Organism: Nyctereutes procyonoides. Proteins placed by automatic annotation (unreviewed entries).

Sub-pathway: (S)-lactate from pyruvate
Step 1 of 1: L-lactate dehydrogenase (EC 1.1.1.27). Genes: NYPRO_LOCUS4304 (A0A811Y1M0), NYPRO_LOCUS4700 (A0A811Y4H1), NYPRO_LOCUS4928 (A0A811Y4V5), NYPRO_LOCUS4807 (A0A811Y700), NYPRO_LOCUS4301 (A0A811Y7J2), NYPRO_LOCUS3146 (A0A811Y7V6), NYPRO_LOCUS8019 (A0A811YE21), NYPRO_LOCUS7933 (A0A811YE52), NYPRO_LOCUS5846 (A0A811YF86), NYPRO_LOCUS9407 (A0A811YQJ0), NYPRO_LOCUS13019 (A0A811YRS6), NYPRO_LOCUS13659 (A0A811YTL8), NYPRO_LOCUS13066 (A0A811YYI7), NYPRO_LOCUS13676 (A0A811Z064), NYPRO_LOCUS21243 (A0A811ZIF2), NYPRO_LOCUS21147 (A0A811ZIR0), NYPRO_LOCUS21157 (A0A811ZIS3), NYPRO_LOCUS21573 (A0A811ZJA1), NYPRO_LOCUS21751 (A0A811ZJB2), NYPRO_LOCUS22422 (A0A811ZL58), NYPRO_LOCUS24362 (A0A811ZR52), NYPRO_LOCUS26936 (A0A811ZYZ4)
  (S)-lactate + NAD(+) = pyruvate + NADH + H(+) [RHEA:23444]

Not placed at a step:
Other members. Genes: NYPRO_LOCUS2108 (A0A811Y1C2), NYPRO_LOCUS13579 (A0A811YTD9)

Pathway: pyruvate fermentation to lactate (fermentation) in Nyctereutes procyonoides.
